Lipid metabolism > fatty acid synthesis > acetyl-CoA carboxylation > polymeric acetyl-CoA carboxylase complex > carboxyltransferase beta subunit
Galdieria sulphuraria, MapMan bin assignment (Mercator4 X4, Ensembl Plants 39)

Identifier: 5.1.4.2.2
Parent bin: Lipid metabolism > fatty acid synthesis > acetyl-CoA carboxylation > polymeric acetyl-CoA carboxylase complex

Genes assigned to this bin (1):
- Gasu_40720
